Organism: Physcomitrium patens
Source: MapMan bin assignment (MapMan store resource 542)

Component SNX1 (1):
pp3c4_27410v3.1

Component SNX2 (1):
pp3c2_34810v3.1

MapMan bin: Vesicle trafficking > retrograde trafficking > Retromer-mediated protein recycling > SNX regulatory complex
Identifier: 22.2.4.2
Parent bin: Vesicle trafficking > retrograde trafficking > Retromer-mediated protein recycling
Child terms with annotated genes: Vesicle trafficking > retrograde trafficking > Retromer-mediated protein recycling > SNX regulatory complex > component SNX1 (1); Vesicle trafficking > retrograde trafficking > Retromer-mediated protein recycling > SNX regulatory complex > component SNX2 (1)
